Organism: Monilinia fructigena. Proteins placed by automatic annotation (unreviewed entries).

Member: diacylglycerol O-acyltransferase (EC 2.3.1.20). Genes: DID88_004311 (A0A395IUY6)
  an acyl-CoA + a 1,2-diacyl-sn-glycerol = a triacyl-sn-glycerol + CoA [RHEA:10868]

Pathway: triacylglycerol biosynthesis (glycerolipid metabolism) in Monilinia fructigena.
